L-methionine biosynthesis via de novo pathway in Vombatus ursinus

Class: Amino-acid biosynthesis. Proteins placed by automatic annotation (unreviewed entries).

Sub-pathway: L-methionine from L-homocysteine (MetH route)
Step 1 of 1: methionine synthase (EC 2.1.1.13). Genes: LOC114049742 (A0A4X2K5K5), LOC114049743 (A0A4X2L2B3)
  (6S)-5-methyl-5,6,7,8-tetrahydrofolate + L-homocysteine = (6S)-5,6,7,8-tetrahydrofolate + L-methionine [RHEA:11172]

Not placed at a step:
Other members. Genes: BHMT2 (A0A4X2LTY4)
